Lysine biosynthesis - Acanthamoeba castellanii
KEGG pathway acan00300
Organism: Acanthamoeba castellanii (Eukaryotes > Protists > Amoebozoa > Acanthamoeba)
The steps and any description are KEGG's general ones. This genome's genes are matched to them by orthology.
Class: Metabolism > Amino acid metabolism

Lysine biosynthesis, AAA pathway, 2-oxoglutarate => 2-aminoadipate => lysine (module M00030, partly present):
1. 2-Oxoglutarate + Acetyl-CoA => (R)-2-Hydroxybutane-1,2,4-tricarboxylate. Reaction R00271. No gene is listed for this step.
2. (R)-2-Hydroxybutane-1,2,4-tricarboxylate <=> (Z)-But-1-ene-1,2,4-tricarboxylate. Reaction R03444. No gene is listed for this step.
3. (Z)-But-1-ene-1,2,4-tricarboxylate <=> Homoisocitrate. Homoisocitrate <=> (Z)-But-1-ene-1,2,4-tricarboxylate + H2O (R04371, EC 4.2.1.36). Catalysed by homoaconitate hydratase: ACA1_061650.
4. Homoisocitrate <=> 2-Oxoadipate. Homoisocitrate + NAD+ <=> 2-Oxoadipate + CO2 + NADH + H+ (R01934, EC 1.1.1.87). Catalysed by homoisocitrate dehydrogenase: ACA1_255210.
5. 2-Oxoadipate <=> L-2-Aminoadipate. L-2-Aminoadipate + 2-Oxoglutarate <=> 2-Oxoadipate + L-Glutamate (R01939, EC 2.6.1.39). Catalysed by kynurenine/2-aminoadipate aminotransferase: ACA1_255670.
6. L-2-Aminoadipate => L-2-Aminoadipate adenylate. L-2-Aminoadipate + ATP <=> L-2-Aminoadipate adenylate + Diphosphate (R03098, EC 1.2.1.95). Catalysed by L-2-aminoadipate reductase: ACA1_063720.
7. L-2-Aminoadipate adenylate => alpha-Aminoadipoyl-S-acyl enzyme. L-2-Aminoadipate adenylate + Holo-Lys2 <=> alpha-Aminoadipoyl-S-acyl enzyme + AMP (R04863, EC 1.2.1.95). Catalysed by L-2-aminoadipate reductase: ACA1_063720.
8. alpha-Aminoadipoyl-S-acyl enzyme => L-2-Aminoadipate 6-semialdehyde. alpha-Aminoadipoyl-S-acyl enzyme + NADPH + H+ <=> L-2-Aminoadipate 6-semialdehyde + Holo-Lys2 + NADP+ (R04390, EC 1.2.1.95). Catalysed by L-2-aminoadipate reductase: ACA1_063720.
9. L-2-Aminoadipate 6-semialdehyde <=> N6-(L-1,3-Dicarboxypropyl)-L-lysine. Reaction R02315. No gene is listed for this step.
10. N6-(L-1,3-Dicarboxypropyl)-L-lysine <=> L-Lysine. N6-(L-1,3-Dicarboxypropyl)-L-lysine + NAD+ + H2O <=> L-Lysine + 2-Oxoglutarate + NADH + H+ (R00715, EC 1.5.1.7). Catalysed by saccharopine dehydrogenase (NAD+, L-lysine forming): ACA1_399240.

Further reactions:
  LL-2,6-Diaminoheptanedioate <=> meso-2,6-Diaminoheptanedioate (R02735, EC 5.1.1.7). Catalysed by diaminopimelate epimerase: ACA1_099960.
